# Protein translocation > mitochondrion > inner mitochondrion membrane TIM translocation system > component Tim17

Organism: Triticum turgidum
Source: MapMan bin assignment (PLAZA 5.0)

Genes assigned to this bin (5):
TRITD2Av1G058740, TRITD2Av1G058750, TRITD2Bv1G069210, TRITD2Bv1G069220, TRITD2Bv1G069230

Identifier: 23.2.3.4
Parent bin: Protein translocation > mitochondrion > inner mitochondrion membrane TIM translocation system
